IMP biosynthesis via salvage pathway in Trichophyton verrucosum HKI 0517

Class: Purine metabolism. Proteins placed by automatic annotation (unreviewed entries).

Other members. Genes: TRV_01132 (D4D230)
